A KEGG organism pathway
Organism: Peribacillus asahii (Prokaryotes > Bacteria > Bacilli > Peribacillus)
The steps and any description are KEGG's general ones. This genome's genes are matched to them by orthology.

Reactions
5-Oxopentanoate <=> Glutarate. 5-Oxopentanoate + NAD+ + H2O <=> Glutarate + NADH + H+ (R02401, EC 1.2.1.20). Catalysed by succinate-semialdehyde dehydrogenase / glutarate-semialdehyde dehydrogenase: gabD (BAOM_0626).
(S)-2-Hydroxyglutarate => 2-Oxoglutarate. (S)-2-Hydroxyglutarate + Quinone <=> 2-Oxoglutarate + Hydroquinone (R12217, EC 1.1.5.13). Catalysed by (S)-2-hydroxyglutarate dehydrogenase: lhgO (BAOM_4323).
Acetoacetyl-CoA => Acetyl-CoA. 2 Acetyl-CoA <=> CoA + Acetoacetyl-CoA (R00238, EC 2.3.1.9). Catalysed by acetyl-CoA C-acetyltransferase: BAOM_4770, BAOM_4901, BAOM_0261, BAOM_1351, BAOM_1763, BAOM_1844, BAOM_2181, BAOM_2189, BAOM_2856.
[Dihydrolipoyllysine-residue succinyltransferase] S-glutaryldihydrolipoyllysine => Glutaryl-CoA. Glutaryl-CoA + Enzyme N6-(dihydrolipoyl)lysine <=> CoA + [Dihydrolipoyllysine-residue succinyltransferase] S-glutaryldihydrolipoyllysine (R02571, EC 2.3.1.61). Catalysed by 2-oxoglutarate dehydrogenase E2 component (dihydrolipoamide succinyltransferase): BAOM_3188.
Enzyme N6-(dihydrolipoyl)lysine => Enzyme N6-(lipoyl)lysine. Enzyme N6-(dihydrolipoyl)lysine + NAD+ <=> Enzyme N6-(lipoyl)lysine + NADH + H+ (R07618, EC 1.8.1.4). Catalysed by dihydrolipoyl dehydrogenase: BAOM_0539, BAOM_1496, BAOM_3647.
L-Lysine <=> (3S)-3,6-Diaminohexanoate (R00461, EC 5.4.3.2). Catalysed by lysine 2,3-aminomutase: kamA (BAOM_3334).
(S)-5-Amino-3-oxohexanoic acid => Acetoacetate + L-3-Aminobutyryl-CoA. (S)-5-Amino-3-oxohexanoic acid + Acetyl-CoA <=> L-3-Aminobutyryl-CoA + Acetoacetate (R10564, EC 2.3.1.247). Catalysed by 3-keto-5-aminohexanoate cleavage enzyme: kce (BAOM_3312).
Acetoacetate + Butanoyl-CoA => Acetoacetyl-CoA. Butanoyl-CoA + Acetoacetate <=> Butanoic acid + Acetoacetyl-CoA (R01365, EC 2.8.3.9). Catalysed by acetate CoA/acetoacetate CoA-transferase alpha subunit: atoD (BAOM_3339); acetate CoA/acetoacetate CoA-transferase beta subunit: BAOM_3338.
D-Lysine <=> 6-Amino-2-oxohexanoate. D-Lysine + 2-Oxo acid <=> 6-Amino-2-oxohexanoate + D-Amino acid (R02851, EC 2.6.1.21). Catalysed by D-alanine transaminase: dat (BAOM_4157).
4-Trimethylammoniobutanal => 4-Trimethylammoniobutanoate. 4-Trimethylammoniobutanal + NAD+ + H2O <=> 4-Trimethylammoniobutanoate + NADH + H+ (R03283, EC 1.2.1.3). Catalysed by aldehyde dehydrogenase (NAD+): BAOM_0421, BAOM_1412.

Name of this pathway: Lysine degradation - Peribacillus asahii
KEGG pathway pasa00310
Class: Metabolism > Amino acid metabolism
